# Glycine, serine and threonine metabolism - Lacipirellula limnantheis
KEGG pathway llh00260
Organism: Lacipirellula limnantheis (Prokaryotes > Bacteria > Planctomycetota > Lacipirellula)
Projected from a reference pathway through KEGG orthologs, so not all of it need apply to this organism.
Class: Metabolism > Amino acid metabolism

Serine is derived from 3-phospho-D-glycerate, an intermediate of glycolysis, and glycine is derived from serine. Threonine is an essential amino acid, which animals cannot synthesize. In bacteria and plants, threonine is derived from aspartate.

Glycine cleavage system (module M00621, complete in this genome):
Step 1: Glycine + Lipoylprotein <=> [Protein]-S8-aminomethyldihydrolipoyllysine + CO2 (R03425, EC 1.4.4.2). Catalysed by glycine cleavage system P protein (glycine dehydrogenase) subunit 1: gcvPA (I41_46160); glycine cleavage system P protein (glycine dehydrogenase) subunit 2: gcvPB (I41_46170).
Step 2: [Protein]-S8-aminomethyldihydrolipoyllysine + Tetrahydrofolate <=> Dihydrolipoylprotein + 5,10-Methylenetetrahydrofolate + Ammonia (R04125, EC 2.1.2.10). Catalysed by glycine cleavage system T protein (aminomethyltransferase): gcvT_2 (I41_46140).
Step 3: Dihydrolipoylprotein => Lipoylprotein. Dihydrolipoylprotein + NAD+ <=> Lipoylprotein + NADH + H+ (R03815, EC 1.8.1.4). Catalysed by dihydrolipoyl dehydrogenase: lpdA (I41_53950).
Step 4: From the substrate of step 2: Glycine + Tetrahydrofolate => Ammonia + 5,10-Methylenetetrahydrofolate. Glycine + Tetrahydrofolate + NAD+ <=> 5,10-Methylenetetrahydrofolate + Ammonia + CO2 + NADH + H+ (R01221, EC 1.4.1.27). Catalysed by glycine cleavage system P protein (glycine dehydrogenase) subunit 1: gcvPA; glycine cleavage system P protein (glycine dehydrogenase) subunit 2: gcvPB; dihydrolipoyl dehydrogenase: lpdA; glycine cleavage system T protein (aminomethyltransferase): gcvT_2; glycine cleavage system H protein: gcvH (I41_46150).

Threonine biosynthesis, aspartate => homoserine => threonine (module M00018, partly present):
Step 1: L-Aspartate => 4-Phospho-L-aspartate. ATP + L-Aspartate <=> ADP + 4-Phospho-L-aspartate (R00480, EC 2.7.2.4). Catalysed by aspartate kinase: lysC (I41_12630).
Step 2: 4-Phospho-L-aspartate => L-Aspartate 4-semialdehyde. L-Aspartate 4-semialdehyde + Orthophosphate + NADP+ <=> 4-Phospho-L-aspartate + NADPH + H+ (R02291, EC 1.2.1.11). Catalysed by aspartate-semialdehyde dehydrogenase: asd (I41_40800).
Step 3: L-Aspartate 4-semialdehyde <=> L-Homoserine. L-Homoserine + NAD+ <=> L-Aspartate 4-semialdehyde + NADH + H+ (R01773, EC 1.1.1.3). Catalysed by homoserine dehydrogenase: hom (I41_12600). Alternatively: L-Homoserine + NADP+ <=> L-Aspartate 4-semialdehyde + NADPH + H+ (R01775, EC 1.1.1.3). Catalysed by homoserine dehydrogenase: hom.
Step 4: L-Homoserine => O-Phospho-L-homoserine. Reaction R01771. No gene is listed for this step.
Step 5: O-Phospho-L-homoserine => L-Threonine. O-Phospho-L-homoserine + H2O <=> L-Threonine + Orthophosphate (R01466, EC 4.2.3.1). Catalysed by threonine synthase: thrC (I41_40570).

Serine biosynthesis, glycerate-3P => serine (module M00020, partly present):
Step 1: 3-Phospho-D-glycerate <=> 3-Phosphonooxypyruvate. 3-Phospho-D-glycerate + NAD+ <=> 3-Phosphonooxypyruvate + NADH + H+ (R01513, EC 1.1.1.95). Catalysed by D-3-phosphoglycerate dehydrogenase / 2-oxoglutarate reductase: hprA_1 (I41_11020), serA (I41_41690).
Step 2: 3-Phosphonooxypyruvate <=> O-Phospho-L-serine. O-Phospho-L-serine + 2-Oxoglutarate <=> 3-Phosphonooxypyruvate + L-Glutamate (R04173, EC 2.6.1.52). Catalysed by phosphoserine aminotransferase: serC (I41_41700).
Step 3: O-Phospho-L-serine => L-Serine. Reaction R00582. No gene is listed for this step.

Further reactions:
- Betaine => N,N-Dimethylglycine. Betaine + NADH + H+ + Oxygen <=> N,N-Dimethylglycine + NAD+ + Formaldehyde + H2O (R13016, EC 1.14.13.251). Catalysed by glycine betaine monooxygenase A: antA (I41_33480).
- Sarcosine => Glycine. Sarcosine + H2O + Oxygen <=> Glycine + Formaldehyde + Hydrogen peroxide (R00610, EC 1.5.3.1). Catalysed by sarcosine oxidase: soxA (I41_19600).
- Glycine <=> L-Serine. 5,10-Methylenetetrahydrofolate + Glycine + H2O <=> Tetrahydrofolate + L-Serine (R00945, EC 2.1.2.1). Catalysed by glycine hydroxymethyltransferase: glyA (I41_51190).
- L-Cystathionine <=> L-Cysteine. L-Cystathionine + H2O <=> L-Cysteine + Ammonia + 2-Oxobutanoate (R01001, EC 4.4.1.1). Catalysed by cystathionine gamma-lyase: metC (I41_20480).
- L-Threonine <=> Glycine. L-Threonine <=> Glycine + Acetaldehyde (R00751, EC 4.1.2.48). Catalysed by threonine aldolase: ltaE (I41_14880), ltaA (I41_35080).
- Aminoacetone => Methylglyoxal. Aminoacetone + H2O + Oxygen <=> Methylglyoxal + Ammonia + Hydrogen peroxide (R02529, EC 1.4.3.21). Catalysed by primary-amine oxidase: maoII (I41_47630).
- Glycine <=> Glyoxylate. Glycine + 2-Oxoglutarate <=> Glyoxylate + L-Glutamate (R00372, EC 2.6.1.44). Catalysed by alanine-glyoxylate transaminase / serine-glyoxylate transaminase / serine-pyruvate transaminase: pucG (I41_14120).
- Glycine <=> L-Allothreonine. L-Allothreonine <=> Glycine + Acetaldehyde (R06171, EC 4.1.2.48). Catalysed by threonine aldolase: ltaE, ltaA.
- L-Serine <=> Hydroxypyruvate. L-Serine + Pyruvate <=> Hydroxypyruvate + L-Alanine (R00585, EC 2.6.1.51). Catalysed by alanine-glyoxylate transaminase / serine-glyoxylate transaminase / serine-pyruvate transaminase: pucG.
- L-Serine <=> Glycine. L-Serine + Glyoxylate <=> Hydroxypyruvate + Glycine (R00588, EC 2.6.1.45). Catalysed by alanine-glyoxylate transaminase / serine-glyoxylate transaminase / serine-pyruvate transaminase: pucG.
- L-Serine => Phosphatidylserine. CDP-diacylglycerol + L-Serine <=> CMP + Phosphatidylserine (R01800, EC 2.7.8.8). Catalysed by CDP-diacylglycerol---serine O-phosphatidyltransferase: I41_42000.
- L-Serine => L-Tryptophan. L-Serine + Indoleglycerol phosphate <=> L-Tryptophan + D-Glyceraldehyde 3-phosphate + H2O (R02722, EC 4.2.1.20). Catalysed by tryptophan synthase alpha chain: trpA (I41_06950); tryptophan synthase beta chain: trpB (I41_06970).
- D-Glycerate => 2-Phospho-D-glycerate. D-Glycerate + ATP <=> 2-Phospho-D-glycerate + ADP (R08572, EC 2.7.1.165). Catalysed by glycerate 2-kinase: ttuD (I41_16650).
- 2-Phospho-D-glycerate <=> 3-Phospho-D-glycerate (R01518, EC 5.4.2.12). Catalysed by 2,3-bisphosphoglycerate-independent phosphoglycerate mutase: I41_12620, I41_50750.

Modules complete in this genome:
- Glycine cleavage system (M00621)
